MapMan bin: Vesicle trafficking > post-Golgi trafficking > coat protein recruiting
Species: Oryza alta
Database: MapMan bin assignment (PLAZA 5.0)
Identifier: 22.3.2
Parent bin: Vesicle trafficking > post-Golgi trafficking
Child terms with annotated genes: Vesicle trafficking > post-Golgi trafficking > coat protein recruiting > ARF-GTPase (22); Vesicle trafficking > post-Golgi trafficking > coat protein recruiting > ARF-GTPase guanyl-nucleotide exchange (14); Vesicle trafficking > post-Golgi trafficking > coat protein recruiting > ARF-GTPase activation (34)

Vesicle trafficking > post-Golgi trafficking > coat protein recruiting > ARF-GTPase (22):
GWHGAZTO005625, GWHGAZTO010011, GWHGAZTO012556, GWHGAZTO016399, GWHGAZTO020260, GWHGAZTO027290, GWHGAZTO035481, GWHGAZTO036647, GWHGAZTO040208, GWHGAZTO042636, GWHGAZTO042646, GWHGAZTO047390, GWHGAZTO054332, GWHGAZTO062252, GWHGAZTO064595, GWHGAZTO068252, GWHGAZTO071904, GWHGAZTO077172, GWHGAZTO084391, GWHGAZTO090312, GWHGAZTO090313, GWHGAZTO094057

Vesicle trafficking > post-Golgi trafficking > coat protein recruiting > ARF-GTPase guanyl-nucleotide exchange (14):
GWHGAZTO001510 GWHGAZTO016961 GWHGAZTO018110 GWHGAZTO023072 GWHGAZTO025891 GWHGAZTO027826 GWHGAZTO039681 GWHGAZTO044596 GWHGAZTO068703 GWHGAZTO069702 GWHGAZTO075835 GWHGAZTO077701 GWHGAZTO088441 GWHGAZTO092100

Vesicle trafficking > post-Golgi trafficking > coat protein recruiting > ARF-GTPase activation (34):
- GWHGAZTO001801
- GWHGAZTO005634
- GWHGAZTO006943
- GWHGAZTO009951
- GWHGAZTO017010
- GWHGAZTO018216
- GWHGAZTO019625
- GWHGAZTO019626
- GWHGAZTO020508
- GWHGAZTO023364
- GWHGAZTO023782
- GWHGAZTO027657
- GWHGAZTO034142
- GWHGAZTO034559
- GWHGAZTO035456
- GWHGAZTO039607
- GWHGAZTO044582
- GWHGAZTO049525
- GWHGAZTO052235
- GWHGAZTO057968
- GWHGAZTO059280
- GWHGAZTO062195
- GWHGAZTO063873
- GWHGAZTO068747
- GWHGAZTO071308
- GWHGAZTO073968
- GWHGAZTO075377
- GWHGAZTO077516
- GWHGAZTO083467
- GWHGAZTO088329
- GWHGAZTO088705
- GWHGAZTO092086
- GWHGAZTO096123
- GWHGAZTO098649
